Organism: Bifidobacterium callitrichos. Proteins placed by automatic annotation (unreviewed entries).

Sub-pathway: UDP-N-acetyl-alpha-D-glucosamine from N-acetyl-alpha-D-glucosamine 1-phosphate
Step 1 of 1: UDP-N-acetylglucosamine diphosphorylase (EC 2.7.7.23); glucosamine-1-phosphate N-acetyltransferase (EC 2.3.1.157). Genes: glmU (CPA40_08380, A0A2T3G903)
  N-acetyl-alpha-D-glucosamine 1-phosphate + UTP + H(+) = UDP-N-acetyl-alpha-D-glucosamine + diphosphate [RHEA:13509]
  alpha-D-glucosamine 1-phosphate + acetyl-CoA = N-acetyl-alpha-D-glucosamine 1-phosphate + CoA + H(+) [RHEA:13725]

Pathway: UDP-N-acetyl-alpha-D-glucosamine biosynthesis (nucleotide-sugar biosynthesis) in Bifidobacterium callitrichos.
